Organism: Sorghum bicolor
Source: MapMan bin assignment (PLAZA 5.0)

Genes assigned to this bin (5):
LOC110434927, LOC110436241, LOC110437354, LOC110437355, LOC8058278

MapMan bin: Cellular respiration > glycolysis > methylglyoxal degradation > lactoyl-glutathione lyase (GLX1)
Identifier: 2.1.2.1
Parent bin: Cellular respiration > glycolysis > methylglyoxal degradation
